Phospholipid metabolism in Aramus guarauna

Class: Lipid metabolism. Proteins placed by automatic annotation (unreviewed entries).

Member: phosphatidate phosphatase (EC 3.1.3.4); diacylglycerol diphosphate phosphatase (EC 3.6.1.75); 2-lysophosphatidate phosphatase (EC 3.1.3.106). Genes: Plpp1 (ARAGUA_R01317, A0A7L1SHD9)
  a 1,2-diacyl-sn-glycero-3-phosphate + H2O = a 1,2-diacyl-sn-glycerol + phosphate [RHEA:27429]
  (9Z)-octadecenoyl-sn-glycero-3-phosphate + H2O = (9Z-octadecenoyl)-glycerol + phosphate [RHEA:50884]
  sphing-4-enine 1-phosphate + H2O = sphing-4-enine + phosphate [RHEA:27518]
  N-(octanoyl)-sphing-4-enine-1-phosphate + H2O = N-octanoylsphing-4-enine + phosphate [RHEA:62040]
  1,2-di-(9Z-octadecenoyl)-sn-glycero-3-phosphate + H2O = 1,2-di-(9Z-octadecenoyl)-sn-glycerol + phosphate [RHEA:43244]
  N-(9Z-octadecenoyl)-ethanolamine phosphate + H2O = N-(9Z-octadecenoyl) ethanolamine + phosphate [RHEA:62160]
  an N-acylsphing-4-enine 1-phosphate + H2O = an N-acylsphing-4-enine + phosphate [RHEA:33743]
  1,2-dihexadecanoyl-sn-glycero-3-phosphate + H2O = 1,2-dihexadecanoyl-sn-glycerol + phosphate [RHEA:43236]
  a monoacyl-sn-glycero-3-phosphate + H2O = a monoacylglycerol + phosphate [RHEA:46736]
  a 1,2-diacyl-sn-glycerol 3-diphosphate + H2O = a 1,2-diacyl-sn-glycero-3-phosphate + phosphate + H(+) [RHEA:27449]
  1-(9Z-octadecenoyl)-sn-glycero-3-phosphate + H2O = 1-(9Z-octadecenoyl)-sn-glycerol + phosphate [RHEA:39835]
  1-hexadecanoyl-2-(9Z-octadecenoyl)-sn-glycero-3-phosphate + H2O = 1-hexadecanoyl-2-(9Z-octadecenoyl)-sn-glycerol + phosphate [RHEA:41255]
  a 1-acyl-sn-glycero-3-phosphate + H2O = a 1-acyl-sn-glycerol + phosphate [RHEA:33155]
Other members. Genes: Plpp4 (ARAGUA_R06265, A0A7L1SUW5), Plpp5 (ARAGUA_R00373, A0A7L1T9B2), Lpcat1 (ARAGUA_R06688, A0A7L1TC66)
